Pathway: Tyrosine metabolism - Mameliella alba
KEGG pathway malu00350
Organism: Mameliella alba (Prokaryotes > Bacteria > Alphaproteobacteria > Mameliella)
The steps and any description are KEGG's general ones. This genome's genes are matched to them by orthology.
Class: Metabolism > Amino acid metabolism

Tyrosine degradation, tyrosine => homogentisate (module M00044, partly present):
1. L-Tyrosine <=> 3-(4-Hydroxyphenyl)pyruvate. L-Tyrosine + 2-Oxoglutarate <=> 3-(4-Hydroxyphenyl)pyruvate + L-Glutamate (R00734, EC 2.6.1.1, 2.6.1.9). Catalysed by aspartate aminotransferase: aatA (KU6B_48360), aatB (KU6B_55710); aspartate aminotransferase: tyrB (KU6B_46250); histidinol-phosphate aminotransferase: hisC_1 (KU6B_00650), KU6B_15270, hisC_2 (KU6B_55810).
2. 3-(4-Hydroxyphenyl)pyruvate => Homogentisate. Reaction R02521. No gene is listed for this step.
3. Homogentisate => 4-Maleylacetoacetate. Homogentisate + Oxygen <=> 4-Maleylacetoacetate (R02519, EC 1.13.11.5). Catalysed by homogentisate 1,2-dioxygenase: hmgA (KU6B_12200).
4. 4-Maleylacetoacetate <=> 4-Fumarylacetoacetate (R03181, EC 5.2.1.2). Catalysed by maleylacetoacetate isomerase: KU6B_12210, KU6B_15770.
5. 4-Fumarylacetoacetate => Acetoacetate + Fumarate. Acetoacetate + Fumarate <=> 4-Fumarylacetoacetate + H2O (R01364, EC 3.7.1.2). Catalysed by fumarylacetoacetase: KU6B_12190.

Homoprotocatechuate degradation, homoprotocatechuate => 2-oxohept-3-enedioate (module M00533, partly present):
1. 3,4-Dihydroxyphenylacetate <=> 2-Hydroxy-5-carboxymethylmuconate semialdehyde. 3,4-Dihydroxyphenylacetate + Oxygen <=> 2-Hydroxy-5-carboxymethylmuconate semialdehyde (R03303, EC 1.13.11.15). Catalysed by 3,4-dihydroxyphenylacetate 2,3-dioxygenase: hpaD (KU6B_37660).
2. 2-Hydroxy-5-carboxymethylmuconate semialdehyde <=> 5-Carboxymethyl-2-hydroxymuconate. 2-Hydroxy-5-carboxymethylmuconate semialdehyde + NAD+ + H2O <=> 5-Carboxymethyl-2-hydroxymuconate + NADH + H+ (R04418, EC 1.2.1.60). Catalysed by 5-carboxymethyl-2-hydroxymuconic-semialdehyde dehydrogenase: hpaE (KU6B_37670).
3. 5-Carboxymethyl-2-hydroxymuconate <=> 5-Carboxy-2-oxohept-3-enedioate (R04379, EC 5.3.3.10). Catalysed by 5-carboxymethyl-2-hydroxymuconate isomerase: KU6B_37680.
4. 5-Carboxy-2-oxohept-3-enedioate => 2-Hydroxyhepta-2,4-dienedioate. Reaction R04380. No gene is listed for this step.
5. 2-Hydroxyhepta-2,4-dienedioate <=> 2-Oxohept-3-enedioate. Reaction R04134. No gene is listed for this step.

Further reactions:
  3,4-Dihydroxy-L-phenylalanine => Dopamine. 3,4-Dihydroxy-L-phenylalanine <=> Dopamine + CO2 (R02080, EC 4.1.1.28). Catalysed by aromatic-L-amino-acid/L-tryptophan decarboxylase: KU6B_02650, KU6B_37640.
  L-Tyrosine => Tyramine. L-Tyrosine <=> Tyramine + CO2 (R00736, EC 4.1.1.28). Catalysed by aromatic-L-amino-acid/L-tryptophan decarboxylase: KU6B_02650, KU6B_37640.
  2,5-Dihydroxybenzoate => Maleylpyruvate. 2,5-Dihydroxybenzoate + Oxygen <=> Maleylpyruvate (R02656, EC 1.13.11.4). Catalysed by gentisate 1,2-dioxygenase: KU6B_12360, KU6B_15780.
  Maleylpyruvate <=> 3-Fumarylpyruvate (R03868, EC 5.2.1.4). Catalysed by maleylpyruvate isomerase: KU6B_12370, KU6B_15790.
  3-Fumarylpyruvate => Pyruvate + Fumarate. 3-Fumarylpyruvate + H2O <=> Fumarate + Pyruvate (R01085, EC 3.7.1.20). Catalysed by fumarylpyruvate hydrolase: KU6B_12350, KU6B_15760, KU6B_32900.
  4-Hydroxyphenylacetate => 3,4-Dihydroxyphenylacetate. 4-Hydroxyphenylacetate + Oxygen + NADH + H+ <=> 3,4-Dihydroxyphenylacetate + NAD+ + H2O (R02698, EC 1.14.14.9). Catalysed by 4-hydroxyphenylacetate 3-monooxygenase: KU6B_25150.
  2-Hydroxyhepta-2,4-dienedioate => 2,4-Dihydroxyhept-2-enedioate. 2-Hydroxyhepta-2,4-dienedioate + H2O <=> 2,4-Dihydroxyhept-2-enedioate (R06897, EC 4.2.1.-). Catalysed by 2-oxo-hept-3-ene-1,7-dioate hydratase: hpaH2 (KU6B_37620).
  2,4-Dihydroxyhept-2-enedioate => Succinate semialdehyde. Succinate semialdehyde + Pyruvate <=> 2,4-Dihydroxyhept-2-enedioate (R01647, EC 4.1.2.52). Catalysed by 4-hydroxy-2-oxoheptanedioate aldolase: hpaI1 (KU6B_00200), KU6B_35120.
  Succinate semialdehyde => Succinate. Succinate semialdehyde + NAD+ + H2O <=> Succinate + NADH + H+ (R00713, EC 1.2.1.16). Catalysed by succinate-semialdehyde dehydrogenase / glutarate-semialdehyde dehydrogenase: KU6B_25260, gabD4 (KU6B_52810), KU6B_60020.
  Succinate semialdehyde => Succinate. Succinate semialdehyde + NADP+ + H2O <=> Succinate + NADPH + H+ (R00714, EC 1.2.1.16, 1.2.1.79). Catalysed by succinate-semialdehyde dehydrogenase / glutarate-semialdehyde dehydrogenase: KU6B_25260, gabD4, KU6B_60020.
  2-Oxohept-3-enedioate => 2,4-Dihydroxyhept-2-enedioate. 2-Oxohept-3-enedioate + H2O <=> 2,4-Dihydroxyhept-2-enedioate (R04132, EC 4.2.1.-). Catalysed by 2-oxo-hept-3-ene-1,7-dioate hydratase: hpaH2.
  3-Hydroxyphenylacetate => 3,4-Dihydroxyphenylacetate. 3-Hydroxyphenylacetate + Oxygen + NADH + H+ <=> 3,4-Dihydroxyphenylacetate + NAD+ + H2O (R03299, EC 1.14.14.9). Catalysed by 4-hydroxyphenylacetate 3-monooxygenase: KU6B_25150.
  3,4-Dihydroxyphenylethyleneglycol <=> 3,4-Dihydroxymandelaldehyde. 3,4-Dihydroxyphenylethyleneglycol + NAD+ <=> 3,4-Dihydroxymandelaldehyde + NADH + H+ (R04880, EC 1.1.1.1). Catalysed by S-(hydroxymethyl)glutathione dehydrogenase / alcohol dehydrogenase: adhI_1 (KU6B_01990), KU6B_14420, KU6B_44890, adhI_2 (KU6B_56440).
